Gut microbiome atlas model msp_1833: Phenylalanine, tyrosine and tryptophan biosynthesis
Organism: unclassified Ruminococcus (metagenomic species pangenome msp_1833)
15 reactions.
The model file names no subsystems; reactions are grouped by the subsystem or pathway that their identifiers have in BiGG, VMH, KEGG or MetaCyc, so a group may be only a fragment of its pathway.

- H+ + Pretyrosine → H2O + CO2 + L-Phenylalanine in the cytosol. L-Arogenate hydro-lyase (decarboxylating) (EC 4.2.1.51, 4.2.1.91), no gene assigned.
- NAD + Pretyrosine → NADH + CO2 + L-Tyrosine in the cytosol. L-arogenate:NAD+ oxidoreductase (EC 1.3.1.43, 1.3.1.79), no gene assigned.
- Anthranilate + PRPP → PPi + N-5-phosphoribosyl-anthranilate in the cytosol. N-(5-Phospho-D-ribosyl)anthranilate:pyrophosphate (EC 2.4.2.18), no gene assigned.
- N-5-phosphoribosyl-anthranilate ⇌ 1-(2-carboxyphenylamino)-1-deoxyribulose 5-phosphate in the cytosol. N-(5-Phospho-beta-D-ribosyl)anthranilate ketol-isomerase (EC 5.3.1.24), no gene assigned.
- H2O + Phosphoenolpyruvate + D-Erythrose4-phosphate → Phosphate + H+ + DAHP in the cytosol. Phosphoenolpyruvate:D-erythrose-4-phosphate (EC 2.5.1.54, 4.1.2.15), no gene assigned.
- DAHP → Phosphate + H+ + 5-Dehydroquinate in the cytosol. 2-Dehydro-3-deoxy-D-arabino-heptonate 7-phosphate phosphate-lyase (EC 4.2.3.4, 4.6.1.3), no gene assigned.
- 5-Dehydroquinate → H2O + 3-Dehydroshikimate in the cytosol. 3-Dehydroquinate hydro-lyase (EC 4.2.1.10), no gene assigned.
- NADP + Shikimate ⇌ NADPH + H+ + 3-Dehydroshikimate in the cytosol. Shikimate:NADP+ 5-oxidoreductase (EC 1.1.1.25, 1.1.1.282), no gene assigned.
- ATP + Shikimate → ADP + 3-phosphoshikimate in the cytosol. ATP:shikimate 3-phosphotransferase (EC 2.7.1.71), no gene assigned.
- Phosphoenolpyruvate + 3-phosphoshikimate ⇌ Phosphate + H+ + 5-O--1-Carboxyvinyl-3-phosphoshikimate in the cytosol. Phosphoenolpyruvate:3-phosphoshikimate (EC 2.5.1.19), no gene assigned.
- 5-O--1-Carboxyvinyl-3-phosphoshikimate → Phosphate + H+ + Chorismate in the cytosol. 5-O-(1-Carboxyvinyl)-3-phosphoshikimate phosphate-lyase (EC 4.2.3.5), no gene assigned.
- Chorismate → Prephenate in the cytosol. Chorismate pyruvatemutase (EC 5.4.99.5), no gene assigned.
- H+ + Prephenate → H2O + CO2 + Phenylpyruvate in the cytosol. Prephenate hydro-lyase (decarboxylating) (EC 4.2.1.51, 4.2.1.91), no gene assigned.
- NAD + Prephenate → NADH + CO2 + p-hydroxyphenylpyruvate in the cytosol. Prephenate:NAD+ oxidoreductase(decarboxylating) (EC 1.3.1.12, 1.3.1.43, 1.3.1.52), no gene assigned.
- NADP + Prephenate → NADPH + CO2 + p-hydroxyphenylpyruvate in the cytosol. Prephenate:NADP+ oxidoreductase(decarboxylating) (EC 1.3.1.13, 1.3.1.43), no gene assigned.